A KEGG organism pathway
Organism: Mastomys coucha (southern multimammate mouse) (Eukaryotes > Animals > Mammals > Rodents)
Derived from the reference map by orthology, which does not show that the pathway is active here.

[Interactions and regulation (reference wiring, genes placed by orthology)]
Tp53 indirectly activates Sco2.
Sirt6 inhibits Myc and Hif1a.
Kit group (Kit, Met, Ret, Egfr, Erbb2, Ntrk3, Pdgfra, Pdgfrb, Fgfr1, Fgfr2, Fgfr3, Flt3, 116093096 [NTRK1], 116094433 [NTRK1]) indirectly activates Kras/Nras.
Kras/Nras activates Raf1.
Raf1 activates Map2k1/Map2k2 by phosphorylation.
Map2k1/Map2k2 activates Mapk6/Mapk1/Mapk3 by phosphorylation.
Mapk6/Mapk1/Mapk3 activates Myc by phosphorylation.
Myc induces expression of Gls2/Gls, Slc1a5, Slc2a2, Slc2a1, Hkdc1 group (Hkdc1, Hk1, Hk3, Hk2), Pgam2/Pgam1, Pkm and Tmem242 group (Tmem242, Ldhb, 116081783 [LDH], 116088085 [LDH], 116101223 [LDH], 116102253 [LDH]).
Tp53 has lost its interaction with Sco2.
Tp53 has lost its interaction with G6pd and Slc2a1/Slc2a2.
Sirt6 has lost its interaction with Myc and Hif1a.
Hif1a induces expression of Slc2a1, Hkdc1 group, Pgam2/Pgam1, Tmem242 group, Pkm, Pfkl/Pfkm/Pfkp and Pdk1.
Egfr indirectly activates Pik3cb group (Pik3cb, Pik3ca, Pik3cd, Pik3r2, Pik3r1, Pik3r3).
Pik3cb group indirectly activates Akt1/Akt2/Akt3.
Akt1/Akt2/Akt3 indirectly activates Mtor.
Mtor indirectly activates Hif1a and Slc7a5.
Erbb2 indirectly activates Pik3cb group.
Met indirectly activates Pik3cb group.
Tp53 has lost its interaction with Tigar and Pten.
Pdk1 inhibits Pdha2/Pdha1/Pdhb.

[Genes]
Tmem242 (116077221): transmembrane protein 242 [K00016; EC 1.1.1.27]
116081783: L-lactate dehydrogenase A chain-like isoform X1 [K00016; EC 1.1.1.27]
116088085: LOW QUALITY PROTEIN: L-lactate dehydrogenase A chain-like [K00016; EC 1.1.1.27]
Ldhb (116099763): L-lactate dehydrogenase B chain [K00016; EC 1.1.1.27]
116101223: L-lactate dehydrogenase A chain-like [K00016; EC 1.1.1.27]
116102253: L-lactate dehydrogenase C chain [K00016; EC 1.1.1.27]
Idh1 (116088521): isocitrate dehydrogenase [NADP] cytoplasmic isoform X1 [K00031; EC 1.1.1.42]
Idh2 (116102450): isocitrate dehydrogenase [NADP], mitochondrial [K00031; EC 1.1.1.42]
G6pd (116086269): LOW QUALITY PROTEIN: glucose-6-phosphate 1-dehydrogenase [K00036; EC 1.1.1.49, 1.1.1.363]
Pdha2 (116093861): pyruvate dehydrogenase E1 component subunit alpha, testis-specific form, mitochondrial [K00161; EC 1.2.4.1]
Pdha1 (116099600): pyruvate dehydrogenase E1 component subunit alpha, somatic form, mitochondrial [K00161; EC 1.2.4.1]
Pdhb (116072771): pyruvate dehydrogenase E1 component subunit beta, mitochondrial [K00162; EC 1.2.4.1]
Hkdc1 (116074509): hexokinase HKDC1 [K00844; EC 2.7.1.1]
Hk1 (116075501): hexokinase-1 isoform X1 [K00844; EC 2.7.1.1]
Hk3 (116081619): hexokinase-3 isoform X1 [K00844; EC 2.7.1.1]
Hk2 (116099117): hexokinase-2 [K00844; EC 2.7.1.1]
Pfkl (116074891): ATP-dependent 6-phosphofructokinase, liver type [K00850; EC 2.7.1.11]
Pfkm (116078880): ATP-dependent 6-phosphofructokinase, muscle type isoform X1 [K00850; EC 2.7.1.11]
Pfkp (116082742): ATP-dependent 6-phosphofructokinase, platelet type isoform X1 [K00850; EC 2.7.1.11]
Pkm (116072132): pyruvate kinase PKM isoform X1 [K00873; EC 2.7.1.40]
Pik3cb (116073929): phosphatidylinositol 4,5-bisphosphate 3-kinase catalytic subunit beta isoform isoform X1 [K00922; EC 2.7.1.153]
Pik3ca (116095058): phosphatidylinositol 4,5-bisphosphate 3-kinase catalytic subunit alpha isoform isoform X1 [K00922; EC 2.7.1.153]
Pik3cd (116097037): phosphatidylinositol 4,5-bisphosphate 3-kinase catalytic subunit delta isoform isoform X1 [K00922; EC 2.7.1.153]
Pten (116103746): phosphatidylinositol 3,4,5-trisphosphate 3-phosphatase and dual-specificity protein phosphatase PTEN [K01110; EC 3.1.3.16, 3.1.3.48, 3.1.3.67]
Gls2 (116076275): glutaminase liver isoform, mitochondrial isoform X1 [K01425; EC 3.5.1.2]
Gls (116088409): glutaminase kidney isoform, mitochondrial isoform X1 [K01425; EC 3.5.1.2]
Pgam2 (116069276): phosphoglycerate mutase 2 [K01834; EC 5.4.2.11]
Pgam1 (116101454): phosphoglycerate mutase 1 [K01834; EC 5.4.2.11]
Pik3r2 (116069491): phosphatidylinositol 3-kinase regulatory subunit beta [K02649]
Pik3r1 (116083721): phosphatidylinositol 3-kinase regulatory subunit alpha isoform X1 [K02649]
Pik3r3 (116096465): phosphatidylinositol 3-kinase regulatory subunit gamma isoform X1 [K02649]
116093096: high affinity nerve growth factor receptor [K03176; EC 2.7.10.1]
116094433: high affinity nerve growth factor receptor-like [K03176; EC 2.7.10.1]
Egfr (116071392): epidermal growth factor receptor [K04361; EC 2.7.10.1]
Fgfr1 (116069056): fibroblast growth factor receptor 1 isoform X1 [K04362; EC 2.7.10.1]
Pdgfra (116071260): platelet-derived growth factor receptor alpha isoform X1 [K04363; EC 2.7.10.1]
Raf1 (116099433): RAF proto-oncogene serine/threonine-protein kinase isoform X1 [K04366; EC 2.7.11.1]
Map2k1 (116073764): dual specificity mitogen-activated protein kinase kinase 1 [K04368; EC 2.7.12.2]
Map2k2 (116076013): dual specificity mitogen-activated protein kinase kinase 2 isoform X1 [K04369; EC 2.7.12.2]
Mapk6 (116073648): mitogen-activated protein kinase 6 [K04371; EC 2.7.11.24]
Mapk1 (116085641): mitogen-activated protein kinase 1 [K04371; EC 2.7.11.24]
Mapk3 (116102969): mitogen-activated protein kinase 3 [K04371; EC 2.7.11.24]
Myc (116082253): myc proto-oncogene protein [K04377]
Tp53 (116077116): cellular tumor antigen p53 isoform X1 [K04451]
Akt1 (116079779): RAC-alpha serine/threonine-protein kinase [K04456; EC 2.7.11.1]
Akt2 (116101889): RAC-beta serine/threonine-protein kinase [K04456; EC 2.7.11.1]
Akt3 (116104026): RAC-gamma serine/threonine-protein kinase isoform X1 [K04456; EC 2.7.11.1]
Erbb2 (116077605): receptor tyrosine-protein kinase erbB-2 isoform X1 [K05083; EC 2.7.10.1]
Pdgfrb (116087226): platelet-derived growth factor receptor beta isoform X1 [K05089; EC 2.7.10.1]
Kit (116071281): mast/stem cell growth factor receptor Kit isoform X1 [K05091; EC 2.7.10.1]
Flt3 (116068778): receptor-type tyrosine-protein kinase FLT3 isoform X1 [K05092; EC 2.7.10.1]
Fgfr2 (116103077): fibroblast growth factor receptor 2 isoform X1 [K05093; EC 2.7.10.1]
Fgfr3 (116069961): fibroblast growth factor receptor 3 isoform X1 [K05094; EC 2.7.10.1]
Met (116098601): hepatocyte growth factor receptor isoform X1 [K05099; EC 2.7.10.1]
Ntrk3 (116102418): NT-3 growth factor receptor isoform X1 [K05101; EC 2.7.10.1]
Ret (116099474): proto-oncogene tyrosine-protein kinase receptor Ret [K05126; EC 2.7.10.1]
Slc1a5 (116101698): solute carrier family 1 (neutral amino acid transporter), member 5 [K05616]
Mtor (116097015): serine/threonine-protein kinase mTOR isoform X1 [K07203; EC 2.7.11.1]
Slc2a1 (116096528): solute carrier family 2, facilitated glucose transporter member 1 [K07299]
Slc2a2 (116095027): solute carrier family 2, facilitated glucose transporter member 2 isoform X1 [K07593]
Kras (116099791): GTPase KRas isoform X1 [K07827]
Nras (116093530): GTPase NRas [K07828]
Slc16a3 (116079150): MFS transporter, MCT family, solute carrier family 16 (monocarboxylic acid transporters), member 3 [K08180]
Hif1a (116081194): hypoxia-inducible factor 1-alpha isoform X1 [K08268]
Sirt3 (116103195): NAD-dependent protein deacetylase sirtuin-3, mitochondrial isoform X1 [K11413; EC 2.3.1.286]
Sirt6 (116075706): NAD-dependent protein deacetylase sirtuin-6 isoform X1 [K11416; EC 2.3.1.286]
Pdk1 (116090302): pyruvate dehydrogenase (acetyl-transferring) kinase isozyme 1, mitochondrial isoform X1 [K12077; EC 2.7.11.2]
Gck (116068614): hexokinase-4 isoform X1 [K12407; EC 2.7.1.2]
Slc7a5 (116070319): large neutral amino acids transporter small subunit 1 [K13780]
Tigar (116099628): fructose-2,6-bisphosphatase TIGAR isoform X1 [K14634; EC 3.1.3.46]
Sco2 (116077981): protein SCO2 [K23755]

This pathway is Central carbon metabolism in cancer - Mastomys coucha (southern multimammate mouse).
KEGG pathway mcoc05230
Class: Human Diseases > Cancer: overview
